Organism: Setaria italica
Source: MapMan bin assignment (PLAZA 5.0)

Genes assigned to this bin (1):
- Seita.9G445300

MapMan bin: RNA biosynthesis > RNA polymerase II-dependent transcription > transcription elongation > ELONGATOR transcription elongation complex > component ELP6
Identifier: 15.3.5.2.6
Parent bin: RNA biosynthesis > RNA polymerase II-dependent transcription > transcription elongation > ELONGATOR transcription elongation complex
